RNA biosynthesis > RNA polymerase I-dependent transcription > TFIf basal transcription factor heterodimer
Gossypium hirsutum, MapMan bin assignment (PLAZA 5.0)

Identifier: 15.2.5
Parent bin: RNA biosynthesis > RNA polymerase I-dependent transcription
Child terms with annotated genes: RNA biosynthesis > RNA polymerase I-dependent transcription > TFIf basal transcription factor heterodimer > small subunit (2); RNA biosynthesis > RNA polymerase I-dependent transcription > TFIf basal transcription factor heterodimer > large subunit (2)

RNA biosynthesis > RNA polymerase I-dependent transcription > TFIf basal transcription factor heterodimer > small subunit (2):
Gohir.A01G020300, Gohir.D01G018900

RNA biosynthesis > RNA polymerase I-dependent transcription > TFIf basal transcription factor heterodimer > large subunit (2):
Gohir.A03G000500, Gohir.D03G171700
